Organism: Petunia axillaris
Source: MapMan bin assignment (PLAZA 5.0)

Metal chelator transporter (3):
Peaxi162Scf00153g00416, Peaxi162Scf00220g00229, Peaxi162Scf00220g00237

Metal chelator transporter (9):
Peaxi162Scf00078g01232, Peaxi162Scf00875g00113, Peaxi162Scf00174g00814, Peaxi162Scf00173g00074, Peaxi162Scf00064g00822, Peaxi162Scf00064g00823, Peaxi162Scf00173g00820, Peaxi162Scf00362g00447, Peaxi162Scf00173g00824

Phosphate transporter (4):
Peaxi162Scf00102g01436 Peaxi162Scf00620g00827 Peaxi162Scf00021g00234 Peaxi162Scf01294g00230

MapMan bin: Solute transport > carrier-mediated transport > MFS superfamily > DHA-1 family
Identifier: 24.2.2.2
Parent bin: Solute transport > carrier-mediated transport > MFS superfamily
Child terms with annotated genes: Solute transport > carrier-mediated transport > MFS superfamily > DHA-1 family > metal chelator transporter (ZIF/TOM) (3); Solute transport > carrier-mediated transport > MFS superfamily > DHA-1 family > metal chelator transporter (TCR) (9); Solute transport > carrier-mediated transport > MFS superfamily > DHA-1 family > phosphate transporter (PHT5) (4)
